Aminoacyl-tRNA synthetases in Aminithiophilus ramosus J.5.4.2-T.3.5.2

Genome GCF_018069705.1 (Synergistota); 22 of 26 orthologous groups present.

- AlaS, Alanyl-tRNA synthetase (COG0013; EC 6.1.1.7): KAR29_RS07500 (WP_274372391.1, 883 aa), KAR29_RS10290 (WP_274372904.1, 382 aa)
- ArgS, Arginyl-tRNA synthetase (COG0018; EC 6.1.1.19): KAR29_RS04445 (WP_274374425.1, 558 aa)
- AspS, Aspartyl-tRNA synthetase (COG0173; EC 6.1.1.12): KAR29_RS10490 (WP_274372942.1, 598 aa)
- CysS, Cysteinyl-tRNA synthetase (COG0215; EC 6.1.1.16): KAR29_RS07350 (WP_274372363.1, 469 aa)
- GatA, Asp-tRNAAsn/Glu-tRNAGln amidotransferase A subunit or related amidase (COG0154; EC 6.3.5.7): KAR29_RS03880 (WP_274374319.1, 410 aa), KAR29_RS04010 (WP_274374345.1, 486 aa)
- GatB, Asp-tRNAAsn/Glu-tRNAGln amidotransferase B subunit (COG0064): KAR29_RS04005 (WP_274374344.1, 491 aa)
- GatC, Asp-tRNAAsn/Glu-tRNAGln amidotransferase C subunit (COG0721): KAR29_RS04015 (WP_274374346.1, 97 aa)
- GlyS, Glycyl-tRNA synthetase beta subunit (COG0751; EC 6.1.1.14): KAR29_RS07660 (WP_274372417.1, 686 aa)
- GlyQ, Glycyl-tRNA synthetase alpha subunit (COG0752; EC 6.1.1.14): KAR29_RS07665 (WP_274372418.1, 292 aa)
- HisS, Histidyl-tRNA synthetase (COG0124; EC 6.1.1.21): KAR29_RS10495 (WP_274372943.1, 420 aa)
- IleS, Isoleucyl-tRNA synthetase (COG0060; EC 6.1.1.5): KAR29_RS07205 (WP_274374939.1, 926 aa)
- LeuS, Leucyl-tRNA synthetase (COG0495; EC 6.1.1.4): KAR29_RS08625 (WP_274372593.1, 828 aa)
- LysU, Lysyl-tRNA synthetase (class II) (COG1190; EC 6.1.1.6): KAR29_RS04025 (WP_274374348.1, 503 aa)
- MetG, Methionyl-tRNA synthetase (COG0143; EC 6.1.1.10): KAR29_RS09205 (WP_274372707.1, 643 aa)
- PheS, Phenylalanyl-tRNA synthetase alpha subunit (COG0016; EC 6.1.1.20): KAR29_RS08060 (WP_274372492.1, 347 aa)
- PheT, Phenylalanyl-tRNA synthetase beta subunit (COG0072; EC 6.1.1.20): KAR29_RS08055 (WP_274372491.1, 798 aa)
- ProS, Prolyl-tRNA synthetase (COG0442; EC 6.1.1.15): KAR29_RS02265 (WP_274374034.1, 479 aa)
- SerS, Seryl-tRNA synthetase (COG0172; EC 6.1.1.11): KAR29_RS07320 (WP_274372358.1, 427 aa)
- TrpS, Tryptophanyl-tRNA synthetase (COG0180; EC 6.1.1.2): KAR29_RS03275 (WP_274374211.1, 328 aa)
- TyrS, Tyrosyl-tRNA synthetase (COG0162; EC 6.1.1.1): KAR29_RS02505 (WP_274374899.1, 426 aa)
- ThrS, Threonyl-tRNA synthetase (COG0441; EC 6.1.1.3): KAR29_RS08090 (WP_274372496.1, 643 aa)
- ValS, Valyl-tRNA synthetase (COG0525; EC 6.1.1.9): KAR29_RS07085 (WP_274374938.1, 883 aa)
Not found in this genome: AsnS (COG0017), GRS1 (COG0423), LysS (COG1384), SepRS (COG2024)
